Secondary metabolism > terpenoids > methylerythritol phosphate (MEP) pathway > 4-hydroxy-3-methylbut-2-enyl diphosphate reductase
Durio zibethinus, MapMan bin assignment (PLAZA 5.0)

Identifier: 9.1.2.8
Parent bin: Secondary metabolism > terpenoids > methylerythritol phosphate (MEP) pathway

Genes assigned to this bin (2):
- Duzib132G0112
- Duzib052G0241
